Cellular respiration > oxidative phosphorylation > NADH dehydrogenase complex > non-core modules > component NDUFC2
Populus trichocarpa, MapMan bin assignment (PLAZA 5.0)

Identifier: 2.4.1.4.7
Parent bin: Cellular respiration > oxidative phosphorylation > NADH dehydrogenase complex > non-core modules

Genes assigned to this bin (2):
- LOC7491464 (uncharacterized LOC7491464)
- LOC7497550 (uncharacterized LOC7497550)
